Organism: Rattus norvegicus (translated from human by orthology)
Evidence: text mining, prediction, high-throughput screens or automatic expansion of pathway diagrams; not curated as such by hand

Text-mined or predicted regulation:
- Transcription factors without a cited paper, each regulates transcription of [this gene product]: A0A8I5ZMQ8, Egr1, Ets1, Fos, Foxa1, Hnf4a, Zfp263 [PAZAR, DoRothEA confidence D]; Gata2, Jun, Tal1 [ENCODE-proximal]; Nr2c2 [ReMap, DoRothEA confidence D]

Target: Bsdc1
Identifier: A0A8I6AS17